A KEGG organism pathway
Organism: Aeromicrobium wangtongii (Prokaryotes > Bacteria > Actinomycetota > Aeromicrobium)
Genes are placed on KEGG's reference pathway by orthology. The organism may not use every step.

[Interactions and regulation (reference wiring, genes placed by orthology)]
- Orthophosphate is linked to NQV15_03410 [phoR] (relation type not given).
- Orthophosphate is linked to NQV15_02495 [senX3] (relation type not given).
- Potassium cation activates NQV15_13535 [kdpD].
- mtrB activates mtrA by phosphorylation.
- mtrA induces expression of dnaA.

[Genes]
- NQV15_01755: NAD-dependent malic enzyme [K00027; EC 1.1.1.38]
- NQV15_13305: NADP-dependent malic enzyme [K00027; EC 1.1.1.38]
- NQV15_05965: cytochrome ubiquinol oxidase subunit I [K00425; EC 7.1.1.7]
- NQV15_11810: cytochrome ubiquinol oxidase subunit I [K00425; EC 7.1.1.7]
- NQV15_05970: cytochrome d ubiquinol oxidase subunit II [K00426; EC 7.1.1.7]
- cydB (NQV15_11805): cytochrome d ubiquinol oxidase subunit II [K00426; EC 7.1.1.7]
- NQV15_05180: acetyl-CoA C-acetyltransferase [K00626; EC 2.3.1.9]
- NQV15_08300: acetyl-CoA C-acetyltransferase [K00626; EC 2.3.1.9]
- NQV15_13015: acetyl-CoA C-acetyltransferase [K00626; EC 2.3.1.9]
- NQV15_16220: crotonase/enoyl-CoA hydratase family protein [K00626; EC 2.3.1.9]
- NQV15_16770: acetyl-CoA acetyltransferase [K00626; EC 2.3.1.9]
- NQV15_16855: acetyl-CoA acetyltransferase [K00626; EC 2.3.1.9]
- NQV15_16860: acetyl-CoA C-acyltransferase [K00626; EC 2.3.1.9]
- NQV15_17165: acetyl-CoA C-acyltransferase [K00626; EC 2.3.1.9]
- NQV15_17695: acetyl-CoA C-acetyltransferase [K00626; EC 2.3.1.9]
- NQV15_11775: [protein-PII] uridylyltransferase [K00990; EC 2.7.7.59]
- NQV15_06330: alkaline phosphatase [K01077; EC 3.1.3.1]
- NQV15_03385: glycoside hydrolase family 6 protein [K01179; EC 3.2.1.4]
- NQV15_10705: glycoside hydrolase family 6 protein [K01179; EC 3.2.1.4]
- NQV15_14190: glycoside hydrolase family 6 protein [K01179; EC 3.2.1.4]
- NQV15_08905: glutaminase [K01425; EC 3.5.1.2]
- kdpA (NQV15_13550): potassium-transporting ATPase potassium-binding subunit [K01546]
- kdpB (NQV15_13545): potassium-transporting ATPase subunit KdpB [K01547; EC 7.2.2.6]
- kdpC (NQV15_13540): potassium-transporting ATPase KdpC subunit [K01548]
- NQV15_05015: CoA ester lyase [K01644; EC 4.1.3.34]
- NQV15_12260: CoA ester lyase [K01644; EC 4.1.3.34]
- NQV15_15515: CoA ester lyase [K01644; EC 4.1.3.34]
- wecB (NQV15_03480): UDP-N-acetylglucosamine 2-epimerase (non-hydrolyzing) [K01791; EC 5.1.3.14]
- NQV15_02025: glutamine synthetase family protein [K01915; EC 6.3.1.2]
- glnA (NQV15_06370): type I glutamate--ammonia ligase [K01915; EC 6.3.1.2]
- glnA (NQV15_06600): type I glutamate--ammonia ligase [K01915; EC 6.3.1.2]
- NQV15_07850: glutamine synthetase family protein [K01915; EC 6.3.1.2]
- pstS (NQV15_02305): phosphate ABC transporter substrate-binding protein PstS [K02040]
- NQV15_08480: COX15/CtaA family protein [K02259; EC 1.17.99.9]
- NQV15_01390: TadA family conjugal transfer-associated ATPase [K02283; EC 7.4.2.8]
- NQV15_04595: ATPase, T2SS/T4P/T4SS family [K02283; EC 7.4.2.8]
- dnaA (NQV15_00005): chromosomal replication initiator protein [K02313]
- wecC (NQV15_03470): UDP-N-acetyl-D-mannosamine dehydrogenase [K02472; EC 1.1.1.336]
- NQV15_04610: hypothetical protein [K02651]
- uraH (NQV15_03250): hydroxyisourate hydrolase [K07127; EC 3.5.2.17]
- NQV15_03410: HAMP domain-containing histidine kinase [K07636; EC 2.7.13.3]
- NQV15_13535: DUF4118 domain-containing protein [K07646; EC 2.7.13.3]
- NQV15_17425: HAMP domain-containing histidine kinase [K07653; EC 2.7.13.3]
- mtrB (NQV15_04460): MtrAB system histidine kinase MtrB [K07654; EC 2.7.13.3]
- mtrA (NQV15_04455): two-component system, OmpR family, response regulator MtrA [K07670]
- NQV15_02495: ATP-binding protein [K07768; EC 2.7.13.3]
- NQV15_01195: ABC transporter permease [K09813]
- NQV15_01190: ABC transporter ATP-binding protein [K09814; EC 7.6.2.-]
- NQV15_03620: cation:dicarboxylase symporter family transporter [K11103]
- NQV15_00720: SpoIIE family protein phosphatase [K11354; EC 2.7.13.3]
- NQV15_02390: hypothetical protein [K25307; EC 3.1.3.48]
- NQV15_17410: low molecular weight phosphotyrosine protein phosphatase [K25307; EC 3.1.3.48]

The pathway described above: Two-component system - Aeromicrobium wangtongii
KEGG pathway awn02020
Class: Environmental Information Processing > Signal transduction
